3-deoxy-D-manno-octulosonate biosynthesis in Acinetobacter calcoaceticus

Class: Carbohydrate biosynthesis. Proteins placed by automatic annotation (unreviewed entries).

Sub-pathway: 3-deoxy-D-manno-octulosonate from D-ribulose 5-phosphate
Step 2 of 3: 3-deoxy-8-phosphooctulonate synthase (EC 2.5.1.55). Genes: kdsA (EC844_11776, A0A4R1XR95)
  D-arabinose 5-phosphate + phosphoenolpyruvate + H2O = 3-deoxy-alpha-D-manno-2-octulosonate-8-phosphate + phosphate [RHEA:14053]
